Organism: Rhodocyclaceae bacterium Thauera-like, genome GCA_002863805.1 (Betaproteobacteria); 6 of 11 orthologous groups of one pathway present.

- ThiC, 4-amino-2-methyl-5-hydroxymethylpyrimidine (HMP) synthase ThiC (COG0422; EC 4.1.99.17): B4966_12990 (AUM00976.1, 638 aa)
- ThiD, Hydroxymethylpyrimidine/phosphomethylpyrimidine kinase (COG0351; EC 2.7.1.49;EC 2.7.4.7): B4966_12985 (AUM00975.1, 298 aa)
- ThiS, Sulfur carrier protein ThiS (COG2104): B4966_01415 (AUL98982.1, 83 aa), B4966_13805 (AUM01625.1, 67 aa)
- ThiE, Thiamine monophosphate synthase (COG0352; EC 2.5.1.3): B4966_02630 (AUL99198.1, 218 aa), B4966_02660 (AUL99204.1, 312 aa)
- ThiG, Thiazole synthase ThiGH, ThiG subunit (COG2022; EC 2.8.1.10): B4966_13800 (AUM01106.1, 261 aa)
- ThiL, Thiamine monophosphate kinase (COG0611; EC 2.7.4.16): B4966_14290 (AUM01193.1, 319 aa)
Not found in this genome: ThiI (COG0301), ThiH (COG1060), ThiM (COG2145), ThiN (COG1564), ThiR (COG1992)

Pathway or system: Thiamine biosynthesis.
